Pathway: Ribosome - Sphingomonas abietis
KEGG pathway sabi03010
Organism: Sphingomonas abietis (Prokaryotes > Bacteria > Alphaproteobacteria > Sphingomonas)
Derived from the reference map by orthology, which does not show that the pathway is active here.
Class: Genetic Information Processing > Translation

Genes
* PBT88_01530: 16S ribosomal RNA [K01977]
* PBT88_09215: 16S ribosomal RNA [K01977]
* PBT88_16245: 16S ribosomal RNA [K01977]
* PBT88_19740: 16S ribosomal RNA [K01977]
* PBT88_01545: 23S ribosomal RNA [K01980]
* PBT88_09230: 23S ribosomal RNA [K01980]
* PBT88_16230: 23S ribosomal RNA [K01980]
* PBT88_19725: 23S ribosomal RNA [K01980]
* rrf (PBT88_01550): 5S ribosomal RNA [K01985]
* rrf (PBT88_09235): 5S ribosomal RNA [K01985]
* rrf (PBT88_16225): 5S ribosomal RNA [K01985]
* rrf (PBT88_19720): 5S ribosomal RNA [K01985]
* rpsA (PBT88_15775): 30S ribosomal protein S1 [K02945]
* rpsB (PBT88_08785): 30S ribosomal protein S2 [K02967]
* rpsC (PBT88_04165): 30S ribosomal protein S3 [K02982]
* rpsD (PBT88_05150): 30S ribosomal protein S4 [K02986]
* rpsE (PBT88_04220): 30S ribosomal protein S5 [K02988]
* rpsF (PBT88_12870): 30S ribosomal protein S6 [K02990]
* rpsG (PBT88_04115): 30S ribosomal protein S7 [K02992]
* rpsH (PBT88_04205): 30S ribosomal protein S8 [K02994]
* rpsI (PBT88_13085): 30S ribosomal protein S9 [K02996]
* rpsJ (PBT88_04130): 30S ribosomal protein S10 [K02946]
* rpsK (PBT88_04270): 30S ribosomal protein S11 [K02948]
* rpsL (PBT88_04110): 30S ribosomal protein S12 [K02950]
* rpsM (PBT88_04265): 30S ribosomal protein S13 [K02952]
* rpsN (PBT88_04200): 30S ribosomal protein S14 [K02954]
* rpsO (PBT88_02485): 30S ribosomal protein S15 [K02956]
* rpsP (PBT88_14710): 30S ribosomal protein S16 [K02959]
* rpsQ (PBT88_04180): 30S ribosomal protein S17 [K02961]
* rpsR (PBT88_12875): 30S ribosomal protein S18 [K02963]
* rpsS (PBT88_04155): 30S ribosomal protein S19 [K02965]
* rpsT (PBT88_05510): 30S ribosomal protein S20 [K02968]
* rpsU (PBT88_02955): 30S ribosomal protein S21 [K02970]
* rplA (PBT88_15995): 50S ribosomal protein L1 [K02863]
* rplB (PBT88_04150): 50S ribosomal protein L2 [K02886]
* rplC (PBT88_04135): 50S ribosomal protein L3 [K02906]
* rplD (PBT88_04140): 50S ribosomal protein L4 [K02926]
* rplE (PBT88_04195): 50S ribosomal protein L5 [K02931]
* rplF (PBT88_04210): 50S ribosomal protein L6 [K02933]
* rplI (PBT88_12880): 50S ribosomal protein L9 [K02939]
* rplJ (PBT88_16005): 50S ribosomal protein L10 [K02864]
* rplK (PBT88_15990): 50S ribosomal protein L11 [K02867]
* rplL (PBT88_16010): 50S ribosomal protein L7/L12 [K02935]
* rplM (PBT88_13080): 50S ribosomal protein L13 [K02871]
* rplN (PBT88_04185): 50S ribosomal protein L14 [K02874]
* rplO (PBT88_04235): 50S ribosomal protein L15 [K02876]
* rplP (PBT88_04170): 50S ribosomal protein L16 [K02878]
* rplQ (PBT88_04280): 50S ribosomal protein L17 [K02879]
* rplR (PBT88_04215): 50S ribosomal protein L18 [K02881]
* rplS (PBT88_14690): 50S ribosomal protein L19 [K02884]
* rplT (PBT88_00415): 50S ribosomal protein L20 [K02887]
* rplU (PBT88_17860): 50S ribosomal protein L21 [K02888]
* rplV (PBT88_04160): 50S ribosomal protein L22 [K02890]
* PBT88_04145: 50S ribosomal protein L23 [K02892]
* rplX (PBT88_04190): 50S ribosomal protein L24 [K02895]
* PBT88_04960: 50S ribosomal protein L25/general stress protein Ctc [K02897]
* rpmA (PBT88_17865): 50S ribosomal protein L27 [K02899]
* rpmB (PBT88_20065): 50S ribosomal protein L28 [K02902]
* rpmC (PBT88_04175): 50S ribosomal protein L29 [K02904]
* rpmD (PBT88_04225): 50S ribosomal protein L30 [K02907]
* rpmE (PBT88_08845): 50S ribosomal protein L31 [K02909]
* rpmF (PBT88_01030): 50S ribosomal protein L32 [K02911]
* rpmG (PBT88_02925): 50S ribosomal protein L33 [K02913]
* rpmH (PBT88_05590): 50S ribosomal protein L34 [K02914]
* rpmI (PBT88_00410): 50S ribosomal protein L35 [K02916]
* ykgO (PBT88_19925): type [K02919]
